# Novobiocin biosynthesis - Candidatus Accumulibacter phosphatis
KEGG pathway app00401
Organism: Candidatus Accumulibacter phosphatis (Prokaryotes > Bacteria > Betaproteobacteria > Accumulibacter)
The steps and any description are KEGG's general ones. This genome's genes are matched to them by orthology.
Class: Metabolism > Biosynthesis of other secondary metabolites

Reactions
L-Tyrosine <=> 3-(4-Hydroxyphenyl)pyruvate. L-Tyrosine + 2-Oxoglutarate <=> 3-(4-Hydroxyphenyl)pyruvate + L-Glutamate (R00734, EC 2.6.1.57, 2.6.1.9). Catalysed by histidinol-phosphate aminotransferase: CAP2UW1_4034, CAP2UW1_2902; aromatic-amino-acid transaminase: CAP2UW1_2333.
Prephenate => 3-(4-Hydroxyphenyl)pyruvate. Prephenate + NAD+ <=> 3-(4-Hydroxyphenyl)pyruvate + CO2 + NADH + H+ (R01728, EC 1.3.1.12). Catalysed by prephenate dehydrogenase: CAP2UW1_2901.

Compounds on the reference map, across all species
L-Tyrosine; L-Proline; Prephenate; 3-(4-Hydroxyphenyl)pyruvate; Coumermycin A1; Novobiocin; Clorobiocin; 3-Dimethylallyl-4-hydroxyphenylpyruvate; 3-Dimethylallyl-4-hydroxymandelic acid; 3-Dimethylallyl-4-hydroxybenzoate; 3-Dimethylallyl-4-hydroxybenzaldehyde; 3-Dimethylallyl-beta-hydroxy-L-tyrosyl-[pcp]; L-Tyrosyl-[pcp]; beta-Hydroxy-L-tyrosyl-[pcp]; beta-Keto-L-tyrosyl-[pcp]; 2-Hydroxy-beta-keto-L-tyrosyl-[pcp]; 3-Amino-4,7-dihydroxycoumarin; 3-Amino-4,7-dihydroxy-8-chlorocoumarin; L-Prolyl-[pcp]; Chlorobiocic acid; Novclobiocin 105; Novclobiocin 104; Novobiocic acid; Demethyldecarbamoylnovobiocin; Decarbamoylnovobiocin; 3-Methylpyrrole-2,4-dicarboxylic acid; Coumermic acid; Coumermycin D; dTDP-5-dimethyl-L-lyxose; Pyrrole-2-carbonyl-[pcp]; 8-Demethylnovobiocic acid; 5-[[(4,7-Dihydroxy-2-oxo-2H-1-benzopyran-3-yl)amino]carbonyl]-4-methyl-1H-pyrrole-3-carboxylate

Related pathways
Arginine and proline metabolism; Phenylalanine, tyrosine and tryptophan biosynthesis; Polyketide sugar unit biosynthesis
